MapMan bin: Cell wall organisation > hemicellulose > arabinogalactan
Species: Tripterygium wilfordii
Database: MapMan bin assignment (PLAZA 5.0)
Identifier: 21.2.5
Parent bin: Cell wall organisation > hemicellulose
Child terms with annotated genes: Cell wall organisation > hemicellulose > arabinogalactan > biosynthesis (19); Cell wall organisation > hemicellulose > arabinogalactan > modification (1)

Cell wall organisation > hemicellulose > arabinogalactan > biosynthesis (19):
TWI12G0200, TWI12G0676, TWI31G0358, TWI34G0056, TWI36G0662, TWI36G1250, TWI38G0186, TWI38G1000, TWI38G2309, TWI38G2312, TWI38G2322, TWI53G1635, TWI53G1798, TWI56G0145, TWI56G0591, TWI60G0868, TWI75G1058, TWI75G1212, TWI81G0729

Cell wall organisation > hemicellulose > arabinogalactan > modification (1):
TWI53G1432
